Path2Models BMID000000141074: Benzoate degradation
Organism: Ornithorhynchus anatinus
3 reactions and 6 genes.
The model assigns no subsystems; reactions are grouped by the KEGG pathway of their KEGG reaction, so a group may be only a fragment of its pathway. Arrows are two-way because the pipeline did not curate directions.

- H2O + crotonoyl-CoA(4-) <-> (S)-3-hydroxybutanoyl-CoA(4-) in the intracellular. (S)-3-Hydroxybutanoyl-CoA hydro-lyase (EC 4.2.1.-, 4.2.1.116, 4.2.1.17, 4.2.1.55), encoded by HADHA or EHHADH or ECHS1.
- H(+) + acetoacetyl-CoA(4-) + NADPH <-> (S)-3-hydroxybutanoyl-CoA(4-) + NADP(+) in the intracellular. (S)-3-Hydroxybutanoyl-CoA:NADP+ oxidoreductase (EC 1.1.1.157, 1.1.1.35), encoded by HADH or EHHADH.
- CoA + acetoacetyl-CoA(4-) <-> 2 acetyl-CoA(4-) in the intracellular. Acetyl-CoA:acetyl-CoA C-acetyltransferase (EC 2.3.1.16, 2.3.1.9), encoded by ACAT1 or ACAT2.